Organism: Mus musculus (translated from human by orthology)
Modification: phosphorylation
Evidence: text mining, prediction, high-throughput screens or automatic expansion of pathway diagrams; not curated as such by hand; the effect may be indirect

Proteins and sites reported downstream:
- Stat3: Tyr704 [REACH, Sparser; PMID 15527783, 22922995, 25226283, 25793261, 26649819, 27493089, 28322925, 28526849, 30455690, 33788902, 33824326]; Tyr705 [REACH, Sparser; PMID 15527783, 22922995, 25226283, 25793261, 26649819, 27493089, 28322925, 28526849, 30455690, 33788902, 33824326]; Ser727 [REACH, Sparser; PMID 15527783, 27493089, 28322925, 31770366]

Upstream protein: Il22b
Protein name: Interleukin-22b